Organism: Xenopus tropicalis

Receptors in cell-cell communication lists:
lhcgr: listed by ConnectomeDB2025; inferred from the human pair; PMID 10446903, 12727981, 1922095, 2254302, 3470775, 26441830

Ligand: LOC100490615